Organism: Haloarcula salinisoli. Proteins placed by automatic annotation (unreviewed entries).

Sub-pathway: L-leucine from 3-methyl-2-oxobutanoate
Step 2 of 4: 3-isopropylmalate dehydratase (EC 4.2.1.33). Genes: leuD (EGD98_06205, A0A8J7YHT4), leuC (EGD98_06210, A0A8J8CCA7)
  (2R,3S)-3-isopropylmalate = (2S)-2-isopropylmalate [RHEA:32287]
Step 4 of 4: branched-chain-amino-acid transaminase (EC 2.6.1.42). Genes: ilvE (EGD98_12965, A0A8J7YKT8)
  L-leucine + 2-oxoglutarate = 4-methyl-2-oxopentanoate + L-glutamate [RHEA:18321]
  L-valine + 2-oxoglutarate = 3-methyl-2-oxobutanoate + L-glutamate [RHEA:24813]
  L-isoleucine + 2-oxoglutarate = (S)-3-methyl-2-oxopentanoate + L-glutamate [RHEA:24801]

Pathway: L-leucine biosynthesis (amino-acid biosynthesis) in Haloarcula salinisoli.
